Solute transport > primary active transport > V-type ATPase complex > membrane V0 subcomplex
Solanum lycopersicum, MapMan bin assignment (MapMan store resource 539)

Identifier: 24.1.1.1
Parent bin: Solute transport > primary active transport > V-type ATPase complex
Child terms with annotated genes: Solute transport > primary active transport > V-type ATPase complex > membrane V0 subcomplex > subunit a (4); Solute transport > primary active transport > V-type ATPase complex > membrane V0 subcomplex > subunit c (8); Solute transport > primary active transport > V-type ATPase complex > membrane V0 subcomplex > subunit d (1); Solute transport > primary active transport > V-type ATPase complex > membrane V0 subcomplex > subunit e (3)

Solute transport > primary active transport > V-type ATPase complex > membrane V0 subcomplex > subunit a (4):
LOC101265176 LOC101245671 LOC101251546 LOC101258760

Solute transport > primary active transport > V-type ATPase complex > membrane V0 subcomplex > subunit c (8):
LOC101246164, LOC101253944, LOC101254245, LOC101268694, LOC543525, Solyc02g084360, Solyc04g081090, Solyc07g040850

Solute transport > primary active transport > V-type ATPase complex > membrane V0 subcomplex > subunit d (1):
LOC101264386

Solute transport > primary active transport > V-type ATPase complex > membrane V0 subcomplex > subunit e (3):
- LOC101256222 (V-type proton ATPase subunit e1-like)
- LOC778317 (V-type proton ATPase subunit e-like)
- Solyc12g098720
